Pathway: RNA polymerase - Neisseria animalis
KEGG pathway naq03020
Organism: Neisseria animalis (Prokaryotes > Bacteria > Betaproteobacteria > Neisseria)
Derived from the reference map by orthology, which does not show that the pathway is active here.
Class: Genetic Information Processing > Transcription

Genes
* rpoB (D0T90_05045): DNA-directed RNA polymerase subunit beta [K03043; EC 2.7.7.6]
* rpoC (D0T90_05050): DNA-directed RNA polymerase subunit beta' [K03046; EC 2.7.7.6]
* D0T90_05360: DNA-directed RNA polymerase subunit alpha [K03040; EC 2.7.7.6]
* D0T90_01125: DNA-directed RNA polymerase subunit omega [K03060; EC 2.7.7.6]
